L-threonine degradation via oxydo-reductase pathway in Maritimibacter fusiformis

Class: Amino-acid degradation. Proteins placed by automatic annotation (unreviewed entries).

Sub-pathway: glycine from L-threonine
Step 2 of 2: glycine C-acetyltransferase (EC 2.3.1.29). Genes: kbl (FVF75_12290, A0A5D0RFN9)
  glycine + acetyl-CoA = (2S)-2-amino-3-oxobutanoate + CoA [RHEA:20736]
